7-cyano-7-deazaguanine biosynthesis in Vulcanibacillus modesticaldus

Class: Purine metabolism. Proteins placed by automatic annotation (unreviewed entries).

Member: 6-carboxytetrahydropterin synthase (EC 4.1.2.50). Genes: BHF71_07350 (A0A1D2YW91)
  7,8-dihydroneopterin 3'-triphosphate + H2O = 6-carboxy-5,6,7,8-tetrahydropterin + triphosphate + acetaldehyde + 2 H(+) [RHEA:27966]
Member: 7-carboxy-7-deazaguanine synthase (EC 4.3.99.3). Genes: queE (BHF71_07355, A0A1D2YW87)
  6-carboxy-5,6,7,8-tetrahydropterin + H(+) = 7-carboxy-7-carbaguanine + NH4(+) [RHEA:27974]
Member: 7-cyano-7-deazaguanine synthase (EC 6.3.4.20). Genes: queC (BHF71_07365, A0A1D2YW51)
  7-carboxy-7-carbaguanine + NH4(+) + 2 ATP = 7-cyano-7-carbaguanine + 2 AMP + 2 diphosphate + 2 H(+) [RHEA:27982]
